Organism: Macaca mulatta

Receptors in cell-cell communication lists:
- NRXN1: listed by ConnectomeDB2025; inferred from the human pair; PMID 31566781, 8699246, 9856994
- NRXN2: listed by ConnectomeDB2025; inferred from the human pair; PMID 31566781, 9856994
- NRXN3: listed by ConnectomeDB2025; inferred from the human pair; PMID 31566781, 9856994

Ligand: NXPH1
Protein name: Neurexophilin-1 (Fragment)